Organism: Reticulomyxa filosa. Proteins placed by automatic annotation (unreviewed entries).

Sub-pathway: D-glyceraldehyde 3-phosphate and glycerone phosphate from D-glucose
Step 2 of 4: glucose-6-phosphate isomerase (EC 5.3.1.9). Genes: pgi (RFI_30528, X6LZX9)
  alpha-D-glucose 6-phosphate = beta-D-fructose 6-phosphate [RHEA:11816]
Step 3 of 4: diphosphate--fructose-6-phosphate 1-phosphotransferase (EC 2.7.1.90). Genes: RFI_30451 (X6M0L6), RFI_28089 (X6M5M9), RFI_10514 (X6NLL8)
  beta-D-fructose 6-phosphate + diphosphate = beta-D-fructose 1,6-bisphosphate + phosphate + H(+) [RHEA:13613]
Step 4 of 4: fructose-bisphosphate aldolase (EC 4.1.2.13). Genes: RFI_22955 (X6MKQ6)
  beta-D-fructose 1,6-bisphosphate = D-glyceraldehyde 3-phosphate + dihydroxyacetone phosphate [RHEA:14729]

Sub-pathway: D-glyceraldehyde 3-phosphate from glycerone phosphate
Step 1 of 1: triose-phosphate isomerase (EC 5.3.1.1). Genes: RFI_01552 (X6PBL3)
  D-glyceraldehyde 3-phosphate = dihydroxyacetone phosphate [RHEA:18585]

Sub-pathway: pyruvate from D-glyceraldehyde 3-phosphate
Step 2 of 5: phosphoglycerate kinase (EC 2.7.2.3). Genes: RFI_39354 (X6LAJ5)
  (2R)-3-phosphoglycerate + ATP = (2R)-3-phospho-glyceroyl phosphate + ADP [RHEA:14801]
Step 2 of 5: phosphoglycerate kinase (EC 2.7.2.3); glyceraldehyde-3-phosphate dehydrogenase (NAD(P)(+)) (phosphorylating) (EC 1.2.1.59). Genes: RFI_18990 (X6MXD5)
  (2R)-3-phosphoglycerate + ATP = (2R)-3-phospho-glyceroyl phosphate + ADP [RHEA:14801]
  D-glyceraldehyde 3-phosphate + phosphate + NADP(+) = (2R)-3-phospho-glyceroyl phosphate + NADPH + H(+) [RHEA:10296]
Step 5 of 5: pyruvate kinase (EC 2.7.1.40). Genes: RFI_18497 (X6MYP8)
  pyruvate + ATP = phosphoenolpyruvate + ADP + H(+) [RHEA:18157]

Not placed at a step:
Other members. Genes: RFI_22563 (X6MLB5), RFI_22562 (X6MMZ8), RFI_15320 (X6N9C8), RFI_11446 (X6NI65), RFI_02052 (X6PA11)

Pathway: glycolysis (carbohydrate degradation) in Reticulomyxa filosa.
